Tyrosine metabolism in Salinimicrobium xinjiangense DSM 19287
Subsystem of EMBL GEMs Salinimicrobium xinjiangense DSM 19287, a genome-scale metabolic model of Salinimicrobium xinjiangense DSM 19287. It holds 7 reactions and 4 genes.
The model file names no subsystems; reactions are grouped by the subsystem or pathway that their identifiers have in BiGG, VMH, KEGG or MetaCyc, so a group may be only a fragment of its pathway.

reaction | equation | compartment | EC | gene rule | PMID
34HPPOR: 4 Hydroxyphenylpyruvateoxygen oxidoreductase | 3-(4-Hydroxyphenyl)pyruvate + O2 -> CO2 + Homogentisate | cytosol | 1.13.11.27 | WP_029038154.1 | -
HGNTOR: Homogentisateoxygen 1 2 oxidoreductase  decyclizing | O2 + Homogentisate -> H+ + 4 Maleylacetoacetate | cytosol | 1.13.11.5 | WP_029038153.1 | -
MACACI: Maleylacetoacetate isomerase | 4 Maleylacetoacetate -> 4 Fumarylacetoacetate | cytosol | 5.2.1.2 | - | -
FUMAC: Fumarylacetoacetase | H2O + 4 Fumarylacetoacetate -> Acetoacetate + Fumarate + H+ | cytosol | 3.7.1.2 | WP_029037473.1 | -
4C2HM6SADH: 4 carboxy 2 hydroxymuconate 6 semialdehyde dehydrogenase | H2O + Nicotinamide adenine dinucleotide + 2-Hydroxy-5-carboxymethylmuconate-Semialdehyde -> 2 H+ + Nicotinamide adenine dinucleotide - reduced + 5-Carboxymethyl-2-hydroxymuconate | cytosol | 1.2.1.60 | - | -
5CM2HMUDI: 5 carboxymethyl 2 hydroxymuconate delta isomerase | 5-Carboxymethyl-2-hydroxymuconate -> 5-Carboxy-2-oxohept-3-enedioate | cytosol | 5.3.3.10 | - | -
HHDDI: 2-hydroxyhepta-2,4-diene-1,7-dioate isomerase | 2-Hydroxyhepta-2-4-dienedioate <-> 2-Oxohept-3-ene-1,7-dioate | cytosol | - | WP_029038574.1 | -